# Protein homeostasis > protein quality control > ER Quality Control (ERQC) machinery > calnexin/calreticulin chaperone system > UDP-glucose glycoprotein glucosyltransferase (UGGT)

Organism: Micromonas commoda
Source: MapMan bin assignment (PLAZA 5.0)

Genes assigned to this bin (1):
- MCO01G725

Identifier: 19.1.1.1.2
Parent bin: Protein homeostasis > protein quality control > ER Quality Control (ERQC) machinery > calnexin/calreticulin chaperone system
